One subsystem of Path2Models BMID000000140783, a genome-scale metabolic model of Cupriavidus taiwanensis LMG 19424: 8 reactions and 31 genes.
The model assigns no subsystems; reactions are grouped by the KEGG pathway of their KEGG reaction, so a group may be only a fragment of its pathway. Arrows are two-way because the pipeline did not curate directions.

1. L-glutamate:NAD+ oxidoreductase (deaminating), EC 1.4.1.2, 1.4.1.3, 1.4.1.4
   H2O + NAD(+) + L-glutamate ⇌ H(+) + NADH(2-) + NH4(+) + 2-oxoglutarate  (intracellular)
   Genes: RALTA_RS06105 [RALTA_A1276] or RALTA_RS02085 [RALTA_A0427] or gdhA [RALTA_B1640] or RALTA_RS14080 [RALTA_A2889] or RALTA_RS14085 [RALTA_A2890] or MetaCyc_GJNE_1261_MONOMER

2. Taurine, 2-oxoglutarate:O2 oxidoreductase (sulfite-forming), EC 1.14.11.17
   CO(2) + ammonioacetaldehyde + succinate(2-) + HSO(3)(-) ⇌ 2-oxoglutarate + taurine + dioxygen  (intracellular)
   Genes: RALTA_RS19680 [RALTA_B0820] or RALTA_RS22050 [RALTA_B1333] or RALTA_RS25160 [RALTA_B1993] or RALTA_RS25195 [RALTA_B2000] or RALTA_RS26400 [RALTA_B2249] or MetaCyc_GJNE_3906_MONOMER or MetaCyc_GJNE_4033_MONOMER or MetaCyc_GJNE_5172_MONOMER or MetaCyc_GJNE_5179_MONOMER or MetaCyc_GJNE_5426_MONOMER

3. L-Cysteine:oxygen oxidoreductase, EC 1.13.11.20
   H(+) + 3-sulfino-L-alanine ⇌ dioxygen + L-cysteine zwitterion  (intracellular)
   Genes: MetaCyc_GJNE_4757_MONOMER or MetaCyc_GJNE_1522_MONOMER

4. (5-L-glutamyl)-peptide:taurine 5-glutamyltransferase, EC 2.3.2.2
   taurine + (5-L-Glutamyl)-peptide ⇌ a peptide + 5-Glutamyl-taurine  (intracellular)
   Genes: RALTA_RS05040 [RALTA_A1059] or ggt [RALTA_A1082] or ggt [RALTA_A2270] or ggt [RALTA_B1275]

5. L-Alanine:NAD+ oxidoreductase (deaminating), EC 1.4.1.1
   H2O + L-alanine zwitterion + NAD(+) ⇌ H(+) + NADH(2-) + NH4(+) + pyruvate  (intracellular)
   Genes: RALTA_RS08730 [RALTA_A1811] or RALTA_RS19460 [RALTA_B0770] or RALTA_RS20805 [RALTA_B1073]

6. acetyl-CoA:phosphate acetyltransferase, EC 2.3.1.8
   CoA + acetyl phosphate(2-) ⇌ acetyl-CoA(4-) + phosphate  (intracellular)
   Genes: RALTA_RS06695 [RALTA_A1396] or pta [RALTA_B1570] or MetaCyc_GJNE_1380_MONOMER or MetaCyc_GJNE_4765_MONOMER

7. acetyl-phosphate:sulfite S-acetyltransferase (acyl-phosphate hydrolysing, 2-oxoethyl-forming), EC 2.3.3.15
   acetyl phosphate(2-) + HSO(3)(-) ⇌ sulfoacetaldehyde + phosphate  (intracellular)
   Genes: xsc [RALTA_B1569] or MetaCyc_GJNE_4764_MONOMER

8. ATP:acetate phosphotransferase, EC 2.7.2.1, 2.7.2.15
   acetyl phosphate(2-) + ADP ⇌ acetate + ATP  (intracellular)
   Genes: RALTA_RS06700 [RALTA_A1397] or MetaCyc_GJNE_1381_MONOMER

Subsystem: Taurine and hypotaurine metabolism